Organism: Chlamydomonas reinhardtii
Source: MapMan bin assignment (MapMan 3, JGI v5.5)

SET-domain transcriptional regulator family;misc (1):
CHLRE_07g321700v5

MapMan bin: minor CHO metabolism > sugar alcohols;RNA > regulation of transcription
Parent bin: minor CHO metabolism > sugar alcohols;RNA
Child terms with annotated genes: minor CHO metabolism > sugar alcohols;RNA > regulation of transcription > SET-domain transcriptional regulator family;misc (1)
